Pyruvate fermentation in Botrimarina mediterranea

Class: Fermentation. Proteins placed by automatic annotation (unreviewed entries).

Sub-pathway: formate from pyruvate
Step 1 of 1: formate C-acetyltransferase (EC 2.3.1.54). Genes: pflB (Spa11_37940, A0A518KCR1)
  formate + acetyl-CoA = pyruvate + CoA [RHEA:11844]
